Tricarboxylic acid cycle in Marinobacter lutaoensis

Class: Carbohydrate metabolism. Proteins placed by automatic annotation (unreviewed entries).

Sub-pathway: succinate from succinyl-CoA (ligase route)
Step 1 of 1: succinate--CoA ligase (ADP-forming) (EC 6.2.1.5); succinate--CoA ligase (GDP-forming) (EC 6.2.1.4). Genes: sucD (BTO32_06945, A0A1V2DTG5), sucC (BTO32_06940, A0A1V2DTJ3)
  succinate + ATP + CoA = succinyl-CoA + ADP + phosphate [RHEA:17661]
  GTP + succinate + CoA = succinyl-CoA + GDP + phosphate [RHEA:22120]

Sub-pathway: fumarate from succinate (eukaryal route)
Step 1 of 1: succinate dehydrogenase (EC 1.3.5.1). Genes: BTO32_06915 (A0A1V2DU47)
  a quinone + succinate = fumarate + a quinol [RHEA:40523]

Sub-pathway: (S)-malate from fumarate
Step 1 of 1: fumarate hydratase (EC 4.2.1.2). Genes: aspA (BTO32_11670, A0A1V2DSP1)
  (S)-malate = fumarate + H2O [RHEA:12460]

Sub-pathway: oxaloacetate from (S)-malate (quinone route)
Step 1 of 1: malate dehydrogenase (quinone) (EC 1.1.5.4). Genes: mqo (BTO32_11620, A0A1V2DRV3)
  (S)-malate + a quinone = a quinol + oxaloacetate [RHEA:46012]

Sub-pathway: isocitrate from oxaloacetate
Step 1 of 2: citrate synthase (unknown stereospecificity) (EC 2.3.3.16); citrate (Si)-synthase (EC 2.3.3.1). Genes: BTO32_06900 (A0A1V2DUJ5)
  oxaloacetate + acetyl-CoA + H2O = citrate + CoA + H(+) [RHEA:16845]
Step 1 of 2: citrate synthase (unknown stereospecificity) (EC 2.3.3.16); citrate (Si)-synthase (EC 2.3.3.1); 2-methylcitrate synthase (EC 2.3.3.5). Genes: BTO32_02910 (A0A1V2DYP7)
  oxaloacetate + acetyl-CoA + H2O = citrate + CoA + H(+) [RHEA:16845]
  propanoyl-CoA + oxaloacetate + H2O = (2S,3S)-2-methylcitrate + CoA + H(+) [RHEA:23780]
Step 2 of 2: aconitate hydratase (EC 4.2.1.3). Genes: BTO32_13090 (A0A1V2DSK2)
  citrate = D-threo-isocitrate [RHEA:10336]
Step 2 of 2: aconitate hydratase (EC 4.2.1.3); 2-methylisocitrate dehydratase (EC 4.2.1.99). Genes: BTO32_01965 (A0A1V2DXI3)
  citrate = D-threo-isocitrate [RHEA:10336]
  (2S,3R)-3-hydroxybutane-1,2,3-tricarboxylate = 2-methyl-cis-aconitate + H2O [RHEA:17941]

Not placed at a step:
Other members. Genes: BTO32_06910 (A0A1V2DTK2), BTO32_03585 (A0A1V2DWI2)
